Organism: Tatumella ptyseos ATCC 33301. Proteins placed by automatic annotation (unreviewed entries).

Sub-pathway: ADP-L-glycero-beta-D-manno-heptose from D-glycero-beta-D-manno-heptose 7-phosphate
Step 3 of 4: D-glycero-beta-D-manno-heptose 1-phosphate adenylyltransferase (EC 2.7.7.70); D-glycero-beta-D-manno-heptose-7-phosphate kinase (EC 2.7.1.167). Genes: rfaE (GTPT_3371, A0A085J9F0)
  D-glycero-beta-D-manno-heptose 1-phosphate + ATP + H(+) = ADP-D-glycero-beta-D-manno-heptose + diphosphate [RHEA:27465]
  D-glycero-beta-D-manno-heptose 7-phosphate + ATP = D-glycero-beta-D-manno-heptose 1,7-bisphosphate + ADP + H(+) [RHEA:27473]
Step 4 of 4: ADP-glyceromanno-heptose 6-epimerase (EC 5.1.3.20). Genes: rfaD (GTPT_0632, A0A085JN74)
  ADP-D-glycero-beta-D-manno-heptose = ADP-L-glycero-beta-D-manno-heptose [RHEA:17577]

Pathway: ADP-L-glycero-beta-D-manno-heptose biosynthesis (nucleotide-sugar biosynthesis) in Tatumella ptyseos ATCC 33301.
